One carbon pool by folate - Komagataeibacter diospyri MI2
KEGG pathway kdo00670
Organism: Komagataeibacter diospyri MI2
The steps and any description are KEGG's general ones. This genome's genes are matched to them by orthology.
Only part of this genome's gene assignments is listed here.
Class: Metabolism > Metabolism of cofactors and vitamins

## Methionine degradation (module M00035, partly present)
1. L-Methionine => S-Adenosyl-L-methionine. Orthophosphate + Diphosphate + S-Adenosyl-L-methionine <=> ATP + L-Methionine + H2O (R00177, EC 2.5.1.6). Catalysed by S-adenosylmethionine synthetase: metK (ACE2AA_11830).
2. S-Adenosyl-L-methionine => S-Adenosyl-L-homocysteine. Reaction R04858.
3. S-Adenosyl-L-homocysteine => L-Homocysteine. S-Adenosyl-L-homocysteine + H2O <=> Adenosine + L-Homocysteine (R00192, EC 3.13.2.1). Catalysed by adenosylhomocysteinase: ahcY (ACE2AA_10225).
4. L-Serine + L-Homocysteine => L-Cystathionine. Reaction R01290.

## Further reactions
* Tetrahydrofolate <=> 5,10-Methylenetetrahydrofolate. [Protein]-S8-aminomethyldihydrolipoyllysine + Tetrahydrofolate <=> Dihydrolipoylprotein + 5,10-Methylenetetrahydrofolate + Ammonia (R04125, EC 2.1.2.10). Catalysed by glycine cleavage system T protein (aminomethyltransferase): gcvT (ACE2AA_14055).
* 5,10-Methenyltetrahydrofolate => Folinic acid. Folinic acid <=> 5,10-Methenyltetrahydrofolate + H2O (R02300, EC 2.1.2.10). Catalysed by glycine cleavage system T protein (aminomethyltransferase): gcvT.
* 10-Formyltetrahydrofolate => Tetrahydrofolate. 10-Formyltetrahydrofolate + H2O <=> Formate + Tetrahydrofolate (R00944, EC 3.5.1.10). Catalysed by formyltetrahydrofolate deformylase: purU (ACE2AA_09520).
